Organism: Salinicoccus sediminis. Proteins placed by automatic annotation (unreviewed entries).

Member: glucosamine-1-phosphate N-acetyltransferase (EC 2.3.1.157); UDP-N-acetylglucosamine diphosphorylase (EC 2.7.7.23). Genes: glmU (WN59_03860, A0A0M2SMB5)
  alpha-D-glucosamine 1-phosphate + acetyl-CoA = N-acetyl-alpha-D-glucosamine 1-phosphate + CoA + H(+) [RHEA:13725]
  N-acetyl-alpha-D-glucosamine 1-phosphate + UTP + H(+) = UDP-N-acetyl-alpha-D-glucosamine + diphosphate [RHEA:13509]

Pathway: LPS lipid A biosynthesis (bacterial outer membrane biogenesis) in Salinicoccus sediminis.
